Mismatch repair - Komagataeibacter oboediens
KEGG pathway koi03430
Organism: Komagataeibacter oboediens (Prokaryotes > Bacteria > Alphaproteobacteria > Komagataeibacter)
Projected from a reference pathway through KEGG orthologs, so not all of it need apply to this organism.
Class: Genetic Information Processing > Replication and repair

Genes
- mutS (LV478_08815): DNA mismatch repair protein MutS [K03555]
- mutL (LV478_03350): DNA mismatch repair endonuclease MutL [K03572]
- LV478_09190: UvrD-helicase domain-containing protein [K03657; EC 5.6.2.4]
- LV478_02155: ATP-dependent helicase [K03657; EC 5.6.2.4]
- LV478_00910: ATP-dependent helicase [K03657; EC 5.6.2.4]
- xseA (LV478_06550): exodeoxyribonuclease VII large subunit [K03601; EC 3.1.11.6]
- LV478_15650: exodeoxyribonuclease VII small subunit [K03602; EC 3.1.11.6]
- recJ (LV478_03615): single-stranded-DNA-specific exonuclease RecJ [K07462; EC 3.1.-.-]
- ssb (LV478_07860): single-stranded DNA-binding protein [K03111]
- ssb (LV478_02180): single-stranded DNA-binding protein [K03111]
- ssb (LV478_00925): single-stranded DNA-binding protein [K03111]
- dnaE (LV478_16905): DNA polymerase III subunit alpha [K02337; EC 2.7.7.7]
- dnaN (LV478_10250): DNA polymerase III subunit beta [K02338; EC 2.7.7.7]
- LV478_18200: DNA polymerase III subunit gamma/tau [K02343; EC 2.7.7.7]
- holA (LV478_07535): DNA polymerase III subunit delta [K02340; EC 2.7.7.7]
- LV478_15405: DNA polymerase III subunit delta' [K02341; EC 2.7.7.7]
- LV478_03665: 3'-5' exonuclease [K02342; EC 2.7.7.7]
- dnaQ (LV478_10345): DNA polymerase III subunit epsilon [K02342; EC 2.7.7.7]
- LV478_17530: DNA polymerase III subunit chi [K02339; EC 2.7.7.7]
- ligA (LV478_16700): NAD-dependent DNA ligase LigA [K01972; EC 6.5.1.2]
